A KEGG organism pathway
Organism: Parasalinivibrio latis (Prokaryotes > Bacteria > other Gammaproteobacteria > Parasalinivibrio)
The steps and any description are KEGG's general ones. This genome's genes are matched to them by orthology.
Only part of this genome's gene assignments is listed here.

Reactions
  Malonyl-CoA + Acyl-carrier protein => Malonyl-[acyl-carrier protein]. Malonyl-CoA + Acyl-carrier protein <=> CoA + Malonyl-[acyl-carrier protein] (R01626, EC 2.3.1.39). Catalysed by [acyl-carrier-protein] S-malonyltransferase: fabD (NF212_10660).
  Apo-[acyl-carrier protein] => Acyl-carrier protein. CoA + Apo-[acyl-carrier protein] <=> Adenosine 3',5'-bisphosphate + Acyl-carrier protein (R01625, EC 2.7.8.7). Catalysed by holo-[acyl-carrier protein] synthase: acpS (NF212_02735).

The pathway described above: Mycolic acid biosynthesis - Parasalinivibrio latis
KEGG pathway plas00074
Class: Metabolism > Lipid metabolism
